CTP biosynthesis via de novo pathway in Actinomadura darangshiensis

Class: Pyrimidine metabolism. Proteins placed by automatic annotation (unreviewed entries).

Sub-pathway: UDP from UMP (UMPK route)
Step 1 of 1: UMP kinase (EC 2.7.4.22). Genes: pyrH (E1293_35340, A0A4V2YSE2)
  UMP + ATP = UDP + ADP [RHEA:24400]

Sub-pathway: CTP from UDP
Step 2 of 2: CTP synthase (glutamine hydrolyzing) (EC 6.3.4.2). Genes: E1293_12705 (A0A4R5BEE2)
  UTP + L-glutamine + ATP + H2O = CTP + L-glutamate + ADP + phosphate + 2 H(+) [RHEA:26426]
Step 2 of 2: CTP synthase (glutamine hydrolyzing) (EC 6.3.4.2). Genes: pyrG (E1293_28890, A0A4R5AT52)
  UTP + L-glutamine + ATP + H2O = CTP + L-glutamate + ADP + phosphate + 2 H(+) [RHEA:26426]
  UTP + NH4(+) + ATP = CTP + ADP + phosphate + 2 H(+) [RHEA:16597]
  L-glutamine + H2O = L-glutamate + NH4(+) [RHEA:15889]
